Adenosylcobalamin biosynthesis in Qipengyuania marisflavi

Class: Cofactor biosynthesis. Proteins placed by automatic annotation (unreviewed entries).

Sub-pathway: adenosylcobalamin from cob(II)yrinate a,c-diamide
Step 2 of 7: corrinoid adenosyltransferase (EC 2.5.1.17). Genes: FEV51_06955 (A0A5S3P4S8)
  2 cob(II)alamin + reduced [electron-transfer flavoprotein] + 2 ATP = 2 adenosylcob(III)alamin + 2 triphosphate + oxidized [electron-transfer flavoprotein] + 3 H(+) [RHEA:28671]
  2 cob(II)yrinate a,c diamide + reduced [electron-transfer flavoprotein] + 2 ATP = 2 adenosylcob(III)yrinate a,c-diamide + 2 triphosphate + oxidized [electron-transfer flavoprotein] + 3 H(+) [RHEA:11528]
